Organism: Triticum turgidum
Source: MapMan bin assignment (PLAZA 5.0)

Genes assigned to this bin (4):
TRITD2Av1G024270, TRITD2Bv1G031560, TRITD4Av1G062160, TRITD4Bv1G115860

MapMan bin: Protein homeostasis > proteolysis > serine-type peptidase activities > S9-class plastidial glutamyl peptidase (CGEP)
Identifier: 19.4.2.10
Parent bin: Protein homeostasis > proteolysis > serine-type peptidase activities
